Organism: Sulfurifustis variabilis. Proteins placed by automatic annotation (unreviewed entries).

Sub-pathway: KDO(2)-lipid A from CMP-3-deoxy-D-manno-octulosonate and lipid IV(A)
Step 3 of 4: Kdo2-lipid IVA acyltransferase (EC 2.3.1.241). Genes: lpxL (SVA_0012, A0A1B4V096)
  an alpha-Kdo-(2->4)-alpha-Kdo-(2->6)-lipid IVA + a fatty acyl-[ACP] = an alpha-Kdo-(2->4)-alpha-Kdo-(2->6)-(acyl)-lipid IVA + holo-[ACP] [RHEA:69396]

Not placed at a step:
Other members. Genes: acpP (SVA_1877, A0A1B4VBW0)

Pathway: KDO(2)-lipid A biosynthesis (glycolipid biosynthesis) in Sulfurifustis variabilis.
